Oxidoreductases: acting on CH or CH2 groups (EC 1.17) in the metabolic network rhea_DROME of Drosophila melanogaster (Fruit fly)

- xanthine dehydrogenase: NADH + xanthine + H(+) <=> NAD(+) + hypoxanthine + H2O [generic compartment 1]. Genes: ry. EC 1.17.1.4
- xanthine dehydrogenase: urate + NADH + H(+) <=> NAD(+) + xanthine + H2O [generic compartment 1]. Genes: ry. EC 1.17.1.4
- ribonucleoside-diphosphate reductase: [thioredoxin]-dithiol + a ribonucleoside 5'-diphosphate <=> [thioredoxin]-disulfide + a 2'-deoxyribonucleoside 5'-diphosphate + H2O [generic compartment 1]. Genes: RnrL or RnrS. EC 1.17.4.1
